Organism: Zea mays
Source: MapMan bin assignment (MapMan store resource 537)

Genes assigned to this bin (3):
- LOC103642112 (ABC transporter B family member 19-like)
- LOC100383541 (uncharacterized LOC100383541)
- LOC103645864 (ABC transporter B family member 19)

MapMan bin: Phytohormone action > auxin > transport > auxin efflux transporter (ABCB19)
Identifier: 11.2.4.3
Parent bin: Phytohormone action > auxin > transport
